One subsystem of AGORA2 Pseudomonas otitidis LNU E 001, a genome-scale metabolic model of Pseudomonas otitidis LNU E 001, version 2.01: 9 reactions and 20 genes.
Reactions are grouped by the subsystem they have in other AGORA2 strains.

reaction | equation | compartment | EC | gene rule | PMID
Acetoacetyl Coenzyme A:Acetate Coa-Transferase | Acetoacetate + ATP + Coenzyme A → Acetoacetyl-CoA + AMP + Diphosphate | cytoplasm | 6.2.1.16 | CR65_RS0102060 or CR65_RS0104970 or ((CR65_RS0128965 or CR65_RS0114575 or CR65_RS0107670 or CR65_RS0119200 or CR65_RS0102380 or CR65_RS0102500 or CR65_RS0104970 or CR65_RS0107675) and unknown gene) | -
Acetate Coenzyme A Ligase (ADP-Forming) | ATP + Coenzyme A + Propionate → ADP + hydrogenphosphate + Propanoyl-CoA | cytoplasm | 6.2.1.13 | (CR65_RS0112245 or CR65_RS0123005) and CR65_RS0110160 | -
2-Methylcitrate Synthase | Water + Oxaloacetate + Propanoyl-CoA → 2-methylcitrate(3-) + Coenzyme A + proton | cytoplasm | 2.3.3.5 | CR65_RS0112710 | -
2-methylcitrate dehydratase | 2-methylcitrate(3-) → (Z)-but-2-ene-1,2,3-tricarboxylate + Water | cytoplasm | 4.2.1.79 | CR65_RS0112725 or CR65_RS0112715 | -
2-Methylisocitrate Dehydratase | (Z)-but-2-ene-1,2,3-tricarboxylate + Water ⇌ (2S,3R)-3-hydroxybutane-1,2,3-tricarboxylate | cytoplasm | 4.2.1.99 | CR65_RS0128085 or CR65_RS0129250 | -
methylisocitrate lyase | (2S,3R)-3-hydroxybutane-1,2,3-tricarboxylate ⇌ Pyruvate + Succinate | cytoplasm | 4.1.3.30 | CR65_RS0112705 | -
Phosphate acetyltransferase | hydrogenphosphate + Propanoyl-CoA → Coenzyme A + Propanoyl phosphate | cytoplasm | 2.3.1.8 | CR65_RS0112510 | -
Propionate kinase | ADP + Propanoyl phosphate ⇌ ATP + Propionate | cytoplasm | 2.7.2.1 | CR65_RS0112505 | -
Acetyl Coenzyme A Synthase (Propionate) | ATP + Coenzyme A + Propionate → AMP + Propanoyl-CoA + Diphosphate | cytoplasm | 6.2.1.17 | CR65_RS0110160 | -

Genes: CR65_RS0102060, CR65_RS0104970, CR65_RS0128965, CR65_RS0114575, CR65_RS0107670, CR65_RS0119200, CR65_RS0102380, CR65_RS0102500, CR65_RS0107675, CR65_RS0112245, CR65_RS0123005, CR65_RS0110160, CR65_RS0112725, CR65_RS0112715, CR65_RS0112705, CR65_RS0112710, CR65_RS0128085, CR65_RS0129250, CR65_RS0112505, CR65_RS0112510

Subsystem: Propanoate metabolism